Organism: Lipotes vexillifer. Proteins placed by automatic annotation (unreviewed entries).

Member: galactosylceramidase (EC 3.2.1.46); glucosylceramidase (EC 3.2.1.45). Genes: GBA (A0A340X9B8)
  cholesteryl 3-beta-D-glucoside + H2O = cholesterol + D-glucose [RHEA:11956]
  a beta-D-galactosyl-(1<->1')-N-acylsphing-4-enine + H2O = D-galactose + an N-acylsphing-4-enine [RHEA:14297]
  a beta-D-glucosyl-(1<->1')-N-acylsphing-4-enine + cholesterol = cholesteryl 3-beta-D-glucoside + an N-acylsphing-4-enine [RHEA:58264]
  a beta-D-glucosyl-(1<->1')-N-acylsphing-4-enine + H2O = an N-acylsphing-4-enine + D-glucose [RHEA:13269]
  beta-D-glucosyl-N-(9Z-octadecenoyl)-sphing-4E-enine + cholesterol = N-(9Z-octadecenoyl)-sphing-4-enine + cholesteryl 3-beta-D-glucoside [RHEA:58324]
  1-(beta-D-galactosyl)-N-dodecanoylsphing-4-enine + cholesterol = cholesteryl 3-beta-D-galactoside + N-dodecanoylsphing-4-enine [RHEA:70255]
  a beta-D-galactosyl-(1<->1')-N-acylsphing-4-enine + cholesterol = cholesteryl 3-beta-D-galactoside + an N-acylsphing-4-enine [RHEA:70235]
  a beta-D-xylosyl-(1<->1')-N-acylsphing-4-enine + cholesterol = cholesteryl 3-beta-D-xyloside + an N-acylsphing-4-enine [RHEA:70239]
  beta-D-glucosyl-N-octanoylsphing-4E-enine + cholesterol = N-octanoylsphing-4-enine + cholesteryl 3-beta-D-glucoside [RHEA:70303]
  beta-D-glucosyl-(1<->1')-N-(15Z-tetracosenoyl)-sphing-4-enine + cholesterol = N-(15Z-tetracosenoyl)-sphing-4-enine + cholesteryl 3-beta-D-glucoside [RHEA:70315]
  beta-D-glucosyl-N-dodecanoylsphing-4-enine + cholesterol = N-dodecanoylsphing-4-enine + cholesteryl 3-beta-D-glucoside [RHEA:70307]
  beta-D-glucosyl-(1<->1)-N-octadecanoylsphing-4-enine + cholesterol = cholesteryl 3-beta-D-glucoside + N-octadecanoylsphing-4-enine [RHEA:70311]
  beta-D-xylosyl-(1<->1')-N-(9Z-octadecenoyl)-sphing-4-enine + cholesterol = cholesteryl 3-beta-D-xyloside + N-(9Z-octadecenoyl)-sphing-4-enine [RHEA:70251]
Member: cholesterol monooxygenase (side-chain-cleaving) (EC 1.14.15.6). Genes: CYP11A1 (A0A340WGR9)
  (20R,22R)-20,22-dihydroxycholesterol + 2 reduced [adrenodoxin] + O2 + 2 H(+) = 4-methylpentanal + pregnenolone + 2 oxidized [adrenodoxin] + 2 H2O [RHEA:34343]
  6 reduced [adrenodoxin] + cholesterol + 3 O2 + 6 H(+) = 4-methylpentanal + pregnenolone + 6 oxidized [adrenodoxin] + 4 H2O [RHEA:35739]
  2 reduced [adrenodoxin] + cholesterol + O2 + 2 H(+) = (22R)-hydroxycholesterol + 2 oxidized [adrenodoxin] + H2O [RHEA:34335]
Member. Genes: STAR (A0A340WMX9)
  cholesterol(in) = cholesterol(out) [RHEA:39747]
Member: adrenodoxin-NADP(+) reductase (EC 1.18.1.6); ferredoxin--NAD(P)(+) reductase (naphthalene dioxygenase ferredoxin-specific) (EC 1.18.1.7); ferredoxin--NADP(+) reductase (EC 1.18.1.2). Genes: FDXR (A0A340WZE4)
  2 reduced [adrenodoxin] + NADP(+) + H(+) = 2 oxidized [adrenodoxin] + NADPH [RHEA:42312]
  2 reduced [2Fe-2S]-[ferredoxin] + NADP(+) + H(+) = 2 oxidized [2Fe-2S]-[ferredoxin] + NADPH [RHEA:20125]
Member: galactosylceramidase (EC 3.2.1.46); glucosylceramidase (EC 3.2.1.45). Genes: GBA1 (A0A340XG49)
  beta-D-glucosyl-N-(9Z-octadecenoyl)-sphing-4E-enine + cholesterol = N-(9Z-octadecenoyl)-sphing-4-enine + cholesteryl 3-beta-D-glucoside [RHEA:58324]
  cholesteryl 3-beta-D-glucoside + H2O = cholesterol + D-glucose [RHEA:11956]
  a beta-D-glucosyl-(1<->1')-N-acylsphing-4-enine + cholesterol = cholesteryl 3-beta-D-glucoside + an N-acylsphing-4-enine [RHEA:58264]
  a beta-D-galactosyl-(1<->1')-N-acylsphing-4-enine + H2O = D-galactose + an N-acylsphing-4-enine [RHEA:14297]
  a beta-D-glucosyl-(1<->1')-N-acylsphing-4-enine + H2O = an N-acylsphing-4-enine + D-glucose [RHEA:13269]
  1-(beta-D-galactosyl)-N-dodecanoylsphing-4-enine + cholesterol = cholesteryl 3-beta-D-galactoside + N-dodecanoylsphing-4-enine [RHEA:70255]
  a beta-D-galactosyl-(1<->1')-N-acylsphing-4-enine + cholesterol = cholesteryl 3-beta-D-galactoside + an N-acylsphing-4-enine [RHEA:70235]
  beta-D-xylosyl-(1<->1')-N-(9Z-octadecenoyl)-sphing-4-enine + cholesterol = cholesteryl 3-beta-D-xyloside + N-(9Z-octadecenoyl)-sphing-4-enine [RHEA:70251]
  beta-D-glucosyl-(1<->1)-N-octadecanoylsphing-4-enine + cholesterol = cholesteryl 3-beta-D-glucoside + N-octadecanoylsphing-4-enine [RHEA:70311]
  beta-D-glucosyl-N-dodecanoylsphing-4-enine + cholesterol = N-dodecanoylsphing-4-enine + cholesteryl 3-beta-D-glucoside [RHEA:70307]
  a beta-D-xylosyl-(1<->1')-N-acylsphing-4-enine + cholesterol = cholesteryl 3-beta-D-xyloside + an N-acylsphing-4-enine [RHEA:70239]
  beta-D-glucosyl-N-octanoylsphing-4E-enine + cholesterol = N-octanoylsphing-4-enine + cholesteryl 3-beta-D-glucoside [RHEA:70303]
  beta-D-glucosyl-(1<->1')-N-(15Z-tetracosenoyl)-sphing-4-enine + cholesterol = N-(15Z-tetracosenoyl)-sphing-4-enine + cholesteryl 3-beta-D-glucoside [RHEA:70315]
Member: galactosylceramidase (EC 3.2.1.46); glucosylceramidase (EC 3.2.1.45). Genes: GBA1 (A0A340XFJ8)
  beta-D-glucosyl-N-(9Z-octadecenoyl)-sphing-4E-enine + cholesterol = N-(9Z-octadecenoyl)-sphing-4-enine + cholesteryl 3-beta-D-glucoside [RHEA:58324]
  1-(beta-D-galactosyl)-N-dodecanoylsphing-4-enine + cholesterol = cholesteryl 3-beta-D-galactoside + N-dodecanoylsphing-4-enine [RHEA:70255]
  a beta-D-galactosyl-(1<->1')-N-acylsphing-4-enine + H2O = D-galactose + an N-acylsphing-4-enine [RHEA:14297]
  a beta-D-glucosyl-(1<->1')-N-acylsphing-4-enine + cholesterol = cholesteryl 3-beta-D-glucoside + an N-acylsphing-4-enine [RHEA:58264]
  a beta-D-galactosyl-(1<->1')-N-acylsphing-4-enine + cholesterol = cholesteryl 3-beta-D-galactoside + an N-acylsphing-4-enine [RHEA:70235]
  a beta-D-glucosyl-(1<->1')-N-acylsphing-4-enine + H2O = an N-acylsphing-4-enine + D-glucose [RHEA:13269]
  cholesteryl 3-beta-D-glucoside + H2O = cholesterol + D-glucose [RHEA:11956]
  beta-D-glucosyl-(1<->1)-N-octadecanoylsphing-4-enine + cholesterol = cholesteryl 3-beta-D-glucoside + N-octadecanoylsphing-4-enine [RHEA:70311]
  beta-D-xylosyl-(1<->1')-N-(9Z-octadecenoyl)-sphing-4-enine + cholesterol = cholesteryl 3-beta-D-xyloside + N-(9Z-octadecenoyl)-sphing-4-enine [RHEA:70251]
  beta-D-glucosyl-N-octanoylsphing-4E-enine + cholesterol = N-octanoylsphing-4-enine + cholesteryl 3-beta-D-glucoside [RHEA:70303]
  beta-D-glucosyl-(1<->1')-N-(15Z-tetracosenoyl)-sphing-4-enine + cholesterol = N-(15Z-tetracosenoyl)-sphing-4-enine + cholesteryl 3-beta-D-glucoside [RHEA:70315]
  a beta-D-xylosyl-(1<->1')-N-acylsphing-4-enine + cholesterol = cholesteryl 3-beta-D-xyloside + an N-acylsphing-4-enine [RHEA:70239]
  beta-D-glucosyl-N-dodecanoylsphing-4-enine + cholesterol = N-dodecanoylsphing-4-enine + cholesteryl 3-beta-D-glucoside [RHEA:70307]
Member: glucosylceramidase (EC 3.2.1.45); galactosylceramidase (EC 3.2.1.46). Genes: GBA1 (A0A340XD35)
  a beta-D-galactosyl-(1<->1')-N-acylsphing-4-enine + cholesterol = cholesteryl 3-beta-D-galactoside + an N-acylsphing-4-enine [RHEA:70235]
  cholesteryl 3-beta-D-glucoside + H2O = cholesterol + D-glucose [RHEA:11956]
  beta-D-glucosyl-N-(9Z-octadecenoyl)-sphing-4E-enine + cholesterol = N-(9Z-octadecenoyl)-sphing-4-enine + cholesteryl 3-beta-D-glucoside [RHEA:58324]
  1-(beta-D-galactosyl)-N-dodecanoylsphing-4-enine + cholesterol = cholesteryl 3-beta-D-galactoside + N-dodecanoylsphing-4-enine [RHEA:70255]
  a beta-D-glucosyl-(1<->1')-N-acylsphing-4-enine + H2O = an N-acylsphing-4-enine + D-glucose [RHEA:13269]
  a beta-D-galactosyl-(1<->1')-N-acylsphing-4-enine + H2O = D-galactose + an N-acylsphing-4-enine [RHEA:14297]
  a beta-D-glucosyl-(1<->1')-N-acylsphing-4-enine + cholesterol = cholesteryl 3-beta-D-glucoside + an N-acylsphing-4-enine [RHEA:58264]
  beta-D-xylosyl-(1<->1')-N-(9Z-octadecenoyl)-sphing-4-enine + cholesterol = cholesteryl 3-beta-D-xyloside + N-(9Z-octadecenoyl)-sphing-4-enine [RHEA:70251]
  beta-D-glucosyl-(1<->1)-N-octadecanoylsphing-4-enine + cholesterol = cholesteryl 3-beta-D-glucoside + N-octadecanoylsphing-4-enine [RHEA:70311]
  beta-D-glucosyl-N-dodecanoylsphing-4-enine + cholesterol = N-dodecanoylsphing-4-enine + cholesteryl 3-beta-D-glucoside [RHEA:70307]
  beta-D-glucosyl-N-octanoylsphing-4E-enine + cholesterol = N-octanoylsphing-4-enine + cholesteryl 3-beta-D-glucoside [RHEA:70303]
  beta-D-glucosyl-(1<->1')-N-(15Z-tetracosenoyl)-sphing-4-enine + cholesterol = N-(15Z-tetracosenoyl)-sphing-4-enine + cholesteryl 3-beta-D-glucoside [RHEA:70315]
  a beta-D-xylosyl-(1<->1')-N-acylsphing-4-enine + cholesterol = cholesteryl 3-beta-D-xyloside + an N-acylsphing-4-enine [RHEA:70239]

Pathway: cholesterol metabolism (steroid metabolism) in Lipotes vexillifer.
